Nucleotide Metabolism in Zobellia uliginosa MAR 2009 138
Subsystem of EMBL GEMs Zobellia uliginosa MAR 2009 138, a genome-scale metabolic model of Zobellia uliginosa MAR 2009 138. It holds 3 reactions and 3 genes.
The model file names no subsystems; reactions are grouped by the subsystem or pathway that their identifiers have in BiGG, VMH, KEGG or MetaCyc, so a group may be only a fragment of its pathway.

1. Adenylate kinase (Inorganic triphosphate) (ADK2), EC 2.7.4.3
   AMP + Inorganic triphosphate ⇌ ADP + Diphosphate  (cytosol)
   Genes: WP_081889249.1

2. CTP synthase  NH3 (CTPS1), EC 6.3.4.2
   ATP + Ammonium + UTP → ADP + CTP + 2 H+ + Phosphate  (cytosol)
   Genes: WP_038234698.1

3. 5-Methylcytosine aminohydrolase (MCSNAH), EC 3.5.4.1
   H+ + H2O + 5-Methylcytosine ⇌ Ammonium + Thymine  (cytosol)
   Genes: WP_038237206.1